UDP-alpha-D-glucuronate biosynthesis in Jannaschia faecimaris

Class: Nucleotide-sugar biosynthesis. Proteins placed by automatic annotation (unreviewed entries).

Sub-pathway: UDP-alpha-D-glucuronate from UDP-alpha-D-glucose
Step 1 of 1: UDP-glucose 6-dehydrogenase (EC 1.1.1.22). Genes: SAMN05444004_101152 (A0A1H3IZQ6)
  UDP-alpha-D-glucose + 2 NAD(+) + H2O = UDP-alpha-D-glucuronate + 2 NADH + 3 H(+) [RHEA:23596]
